# Cellular respiration > tricarboxylic acid cycle > succinate dehydrogenase complex

Organism: Oryza brachyantha
Source: MapMan bin assignment (PLAZA 5.0)

Cellular respiration > tricarboxylic acid cycle > succinate dehydrogenase complex > components (12):
- LOC102716991 (succinate dehydrogenase subunit 6, mitochondrial)
- OB07G22270
- OB11G28130
- OB09G15780
- OB09G15280
- OB08G11580
- LOC102712499 (succinate dehydrogenase subunit 3-1, mitochondrial)
- OB05G21010
- OB01G52220
- LOC102717620 (succinate dehydrogenase subunit 4, mitochondrial-like)
- OB04G19420
- LOC102704350 (succinate dehydrogenase [ubiquinone] flavoprotein subunit, mitochondrial)

Cellular respiration > tricarboxylic acid cycle > succinate dehydrogenase complex > assembly (1):
- LOC102700188 (succinate dehydrogenase assembly factor 2, mitochondrial)

Identifier: 2.3.6
Parent bin: Cellular respiration > tricarboxylic acid cycle
Child terms with annotated genes: Cellular respiration > tricarboxylic acid cycle > succinate dehydrogenase complex > components (12); Cellular respiration > tricarboxylic acid cycle > succinate dehydrogenase complex > assembly (1)
